# Cellular respiration > glycolysis > methylglyoxal degradation > hydroxy-acyl-glutathione hydrolase (GLX2)

Organism: Sorghum bicolor
Source: MapMan bin assignment (PLAZA 5.0)

Genes assigned to this bin (2):
- LOC8063890 (probable hydroxyacylglutathione hydrolase 2, chloroplastic)
- LOC8083670 (hydroxyacylglutathione hydrolase cytoplasmic)

Identifier: 2.1.2.2
Parent bin: Cellular respiration > glycolysis > methylglyoxal degradation
